Organism: Actinomadura pelletieri DSM 43383. Proteins placed by automatic annotation (unreviewed entries).

Member. Genes: BZB76_6760 (A0A495Q923)
  a CDP-1,2-diacyl-sn-glycerol + 1D-myo-inositol 3-phosphate = a 1,2-diacyl-sn-glycero-3-phospho-(1D-myo-inositol-3-phosphate) + CMP + H(+) [RHEA:60504]
  1,2-di-(9Z-octadecenoyl)-sn-glycero-3-cytidine-5'-diphosphate + 1D-myo-inositol 3-phosphate = 1,2-di-(9Z-octadecenoyl)-sn-glycero-3-phospho-(1D-myo-inositol-3-phosphate) + CMP + H(+) [RHEA:61216]

Pathway: phosphatidylinositol phosphate biosynthesis (phospholipid metabolism) in Actinomadura pelletieri DSM 43383.
